MapMan bin: Protein biosynthesis > mRNA quality control > Exon Junction complex (EJC) > core components > component CASC3
Species: Zostera marina
Database: MapMan bin assignment (PLAZA 5.0)
Identifier: 17.3.1.1.4
Parent bin: Protein biosynthesis > mRNA quality control > Exon Junction complex (EJC) > core components

Genes assigned to this bin (1):
- Zosma01g08470
